L-histidine degradation into L-glutamate in Aeromicrobium choanae

Class: Amino-acid degradation. Proteins placed by automatic annotation (unreviewed entries).

Sub-pathway: N-formimidoyl-L-glutamate from L-histidine
Step 1 of 3: histidine ammonia-lyase (EC 4.3.1.3). Genes: SAMN06295964_2158 (A0A1T4Z3I3)
  L-histidine = trans-urocanate + NH4(+) [RHEA:21232]
Step 2 of 3: urocanate hydratase (EC 4.2.1.49). Genes: hutU (SAMN06295964_2157, A0A1T4Z2Z7)
  4-imidazolone-5-propanoate = trans-urocanate + H2O [RHEA:13101]
Step 3 of 3: imidazolonepropionase (EC 3.5.2.7). Genes: SAMN06295964_2154 (A0A1T4Z2Z8)
  4-imidazolone-5-propanoate + H2O = N-formimidoyl-L-glutamate [RHEA:23660]
